Target: Cysrt1
Organism: Rattus norvegicus (translated from human by orthology)
Evidence: text mining, prediction, high-throughput screens or automatic expansion of pathway diagrams; not curated as such by hand
Identifier: D4ADR7

Text-mined or predicted regulation:
- Transcription factors without a cited paper, each regulates transcription of Cysrt1: A0A8I5ZMQ8, Esr1, Ets1, Foxa1, Gata3, Tfap2c [PAZAR, DoRothEA confidence D]